Organism: Mus musculus
Source: Rat Genome Database disease ontology annotations
Evidence codes: ISO sequence orthology

Genes annotated directly (1):
- Clxn (calaxin): ISO from OMIM; ISO from ClinVar PMID:25741868

Disease: primary ciliary dyskinesia 53
A primary ciliary dyskinesia characterized by randomization of the left-right body asymmetry and respiratory symptoms that has material basis in homozygous mutation in the CLXN gene on chromosome 8q11.
Identifier: DOID:0070766
Synonyms: CILD53
Parent terms: is a autosomal recessive disease; is a primary ciliary dyskinesia
